MapMan bin: Solute transport > carrier-mediated transport > MTCC-type transporter activities > solute transporter
Species: Solanum tuberosum
Database: MapMan bin assignment (Mercator4 v7, UniTato)
Identifier: 24.2.13.28
Parent bin: Solute transport > carrier-mediated transport > MTCC-type transporter activities

Genes assigned to this bin (3):
- Soltu.DM.04G029690
- Soltu.DM.05G021420
- Soltu.DM.04G021250
